EMBL GEMs Photobacterium profundum SS9: Methylglyoxal Metabolism
Organism: Photobacterium profundum SS9
4 reactions and 7 genes.
The model file names no subsystems; reactions are grouped by the subsystem or pathway that their identifiers have in BiGG, VMH, KEGG or MetaCyc, so a group may be only a fragment of its pathway.

reaction | equation | compartment | EC | gene rule | PMID
Methylglyoxal synthase | Dihydroxyacetone phosphate → Methylglyoxal + Phosphate | cytosol | 4.2.3.3 | WP_011217971.1 (can also be spontaneous) | -
Aldose reductase (methylglyoxal) | H+ + Methylglyoxal + Nicotinamide adenine dinucleotide phosphate - reduced → Acetol + Nicotinamide adenine dinucleotide phosphate | cytosol | 1.1.1.- | WP_011217348.1 or WP_011217980.1 | -
Lactoylglutathione lyase | Reduced glutathione + Methylglyoxal → (R)-S-Lactoylglutathione | cytosol | 4.4.1.5 | WP_011220687.1 or WP_041394423.1 | -
Hydroxyacylglutathione hydrolase | H2O + (R)-S-Lactoylglutathione → Reduced glutathione + H+ + D-Lactate | cytosol | 3.1.2.6 | WP_041394391.1 or WP_041394487.1 | -